Organism: Pseudobacteriovorax antillogorgiicola. Proteins placed by automatic annotation (unreviewed entries).

Sub-pathway: iminoaspartate from L-aspartate (oxidase route)
Step 1 of 1: L-aspartate oxidase (EC 1.4.3.16). Genes: SAMN06296036_107192 (A0A1Y6BUW9)
  L-aspartate + O2 = iminosuccinate + H2O2 [RHEA:25876]

Sub-pathway: quinolinate from L-kynurenine
Step 2 of 3: kynureninase (EC 3.7.1.3). Genes: kynU (SAMN06296036_12062, A0A1Y6CL25)
  3-hydroxy-L-kynurenine + H2O = 3-hydroxyanthranilate + L-alanine + H(+) [RHEA:25143]
  L-kynurenine + H2O = anthranilate + L-alanine + H(+) [RHEA:16813]
Step 3 of 3: 3-hydroxyanthranilate 3,4-dioxygenase (EC 1.13.11.6). Genes: nbaC (SAMN06296036_12060, A0A1Y6CF27)
  3-hydroxyanthranilate + O2 = (2Z,4Z)-2-amino-3-carboxymuconate 6-semialdehyde [RHEA:17953]

Sub-pathway: quinolinate from iminoaspartate
Step 1 of 1: quinolinate synthase (EC 2.5.1.72). Genes: nadA (SAMN06296036_115145, A0A1Y6C837)
  iminosuccinate + dihydroxyacetone phosphate = quinolinate + phosphate + 2 H2O + H(+) [RHEA:25888]

Sub-pathway: nicotinate D-ribonucleotide from quinolinate
Step 1 of 1: nicotinate-nucleotide diphosphorylase (carboxylating) (EC 2.4.2.19). Genes: SAMN06296036_102362 (A0A1Y6BCA7)
  nicotinate beta-D-ribonucleotide + CO2 + diphosphate = quinolinate + 5-phospho-alpha-D-ribose 1-diphosphate + 2 H(+) [RHEA:12733]

Sub-pathway: deamido-NAD(+) from nicotinate D-ribonucleotide
Step 1 of 1: nicotinate-nucleotide adenylyltransferase (EC 2.7.7.18). Genes: nadD (SAMN06296036_12383, A0A1Y6CJQ2)
  nicotinate beta-D-ribonucleotide + ATP + H(+) = deamido-NAD(+) + diphosphate [RHEA:22860]

Sub-pathway: NAD(+) from deamido-NAD(+) (L-Gln route)
Step 1 of 1: NAD(+) synthase (glutamine-hydrolyzing) (EC 6.3.5.1). Genes: nadE (SAMN06296036_11736, A0A1Y6CAW4)
  deamido-NAD(+) + L-glutamine + ATP + H2O = L-glutamate + AMP + diphosphate + NAD(+) + H(+) [RHEA:24384]

Pathway: NAD(+) biosynthesis (cofactor biosynthesis) in Pseudobacteriovorax antillogorgiicola.
